# Biosynthesis of various plant secondary metabolites - Candidatus Chromulinivorax destructor
KEGG pathway cdes00999
Organism: Candidatus Chromulinivorax destructor (Prokaryotes > Bacteria > Bacteria incertae sedis > Chromulinivorax)
Genes are placed on KEGG's reference pathway by orthology. The organism may not use every step.
Only part of this genome's gene assignments is listed here.
Class: Metabolism > Biosynthesis of other secondary metabolites

## Reactions
cis-beta-D-Glucosyl-2-hydroxycinnamate => cis-2-Hydroxycinnamate. cis-beta-D-Glucosyl-2-hydroxycinnamate + H2O <=> cis-2-Hydroxycinnamate + D-Glucose (R04998, EC 3.2.1.21). Catalysed by beta-glucosidase: C0J27_00930.
